Organism: Candidatus Propionivibrio aalborgensis. Proteins placed by automatic annotation (unreviewed entries).

Member: UDP-glucose 4-epimerase (EC 5.1.3.2). Genes: galE (PROAA_1240008, A0A1A8XG91)
  UDP-alpha-D-glucose = UDP-alpha-D-galactose [RHEA:22168]

Pathway: galactose metabolism (carbohydrate metabolism) in Candidatus Propionivibrio aalborgensis.
